Cornified envelope formation - Capricornis sumatraensis (Sumatran serow)
KEGG pathway csum04382
Organism: Capricornis sumatraensis (Sumatran serow) (Eukaryotes > Animals > Mammals > Artiodactyla)
Derived from the reference map by orthology, which does not show that the pathway is active here.
Class: Organismal Systems > Development and regeneration

## Interactions and regulation (reference wiring, genes placed by orthology)
  Ultra-long-chain omega-hydroxy fatty acid binds DSG1 group (DSG1, DSG2, DSG3, DSG4).

## Genes
  SPTLC2 (138072650): serine palmitoyltransferase [K00654; EC 2.3.1.50]
  SPTLC1 (138081037): serine palmitoyltransferase [K00654; EC 2.3.1.50]
  SPTLC3 (138091734): serine palmitoyltransferase [K00654; EC 2.3.1.50]
  UGCG (138081316): ceramide glucosyltransferase [K00720; EC 2.4.1.80]
  GBA1 (138072670): glucosylceramidase [K01201; EC 3.2.1.45]
  FURIN (138095499): (RefSeq) furin isoform X1 [K01349; EC 3.4.21.75]
  CAPN1 (138083834): calpain-1 [K01367; EC 3.4.22.52]
  PADI2 (138075670): protein-arginine deiminase [K01481; EC 3.5.3.15]
  PADI3 (138075748): protein-arginine deiminase [K01481; EC 3.5.3.15]
  138075749: protein-arginine deiminase [K01481; EC 3.5.3.15]
  PADI6 (138076780): protein-arginine deiminase [K01481; EC 3.5.3.15]
  HAL (138078502): histidine ammonia-lyase [K01745; EC 4.3.1.3]
  PPP2R1B (138092928): serine/threonine-protein phosphatase 2A regulatory subunit A [K03456]
  PPP2R1A (138096667): serine/threonine-protein phosphatase 2A regulatory subunit A [K03456]
  PPP2R2A (138081450): serine/threonine-protein phosphatase 2A regulatory subunit B [K04354]
  PPP2R2C (138082025): serine/threonine-protein phosphatase 2A regulatory subunit B [K04354]
  PPP2R2B (138085774): serine/threonine-protein phosphatase 2A regulatory subunit B [K04354]
  PPP2CB (138077935): serine/threonine-protein phosphatase 2A catalytic subunit [K04382; EC 3.1.3.16]
  PPP2CA (138085135): serine/threonine-protein phosphatase 2A catalytic subunit [K04382; EC 3.1.3.16]
  138085568: serine/threonine-protein phosphatase 2A catalytic subunit [K04382; EC 3.1.3.16]
  CASP14 (138085121): caspase 14 [K04401; EC 3.4.22.-]
  KDSR (138097555): 3-dehydrosphinganine reductase [K04708; EC 1.1.1.102]
  TGM3 (138091294): transglutaminase 3 [K05620; EC 2.3.2.13]
  TGM5 (138095016): transglutaminase 5 [K05622; EC 2.3.2.13]
  ABCA12 (138075761): ATP-binding cassette, subfamily A (ABC1), member 12 [K05646]
  CLDN2 (138070927): claudin [K06087]
  CLDN1 (138073715): claudin [K06087]
  CLDN19 (138074096): claudin [K06087]
  CLDN4 (138075763): claudin [K06087]
  CLDN3 (138076034): claudin [K06087]
  CLDN15 (138076131): claudin [K06087]
  CLDN6 (138076592): claudin [K06087]
  CLDN9 (138076712): claudin [K06087]
  CLDN23 (138077729): claudin [K06087]
  138079111: claudin [K06087]
  138079115: claudin [K06087]
  CLDN12 (138080323): claudin [K06087]
  CLDN7 (138084259): claudin [K06087]
  CLDN14 (138086820): claudin [K06087]
  CLDN17 (138088236): claudin [K06087]
  CLDN11 (138088730): claudin [K06087]
  CLDN8 (138089068): claudin [K06087]
  CLDN10 (138089263): claudin [K06087]
  CLDN20 (138089469): claudin [K06087]
  CLDN18 (138090564): claudin [K06087]
  CLDN16 (138092066): claudin [K06087]
  CLDN25 (138092348): claudin [K06087]
  CLDN5 (138093879): claudin [K06087]
  OCLN (138094494): occludin [K06088]
  COL4A6 (138071118): collagen type IV alpha [K06237]
  COL4A5 (138072038): collagen type IV alpha [K06237]
  COL4A3 (138075613): collagen type IV alpha [K06237]
  COL4A4 (138077026): collagen type IV alpha [K06237]
  COL4A1 (138088977): collagen type IV alpha [K06237]
  COL4A2 (138089130): collagen type IV alpha [K06237]
  LAMA5 (138091145): laminin, alpha 3/5 [K06240]
  LAMA3 (138097545): laminin, alpha 3/5 [K06240]
  LAMB3 (138090401): laminin, beta 3 [K06244]
  LAMC2 (138090754): laminin, gamma 2 [K06246]
  ITGA6 (138076742): integrin alpha 6 [K06485]
  ITGB4 (138083857): integrin beta 4 [K06525]
  DSG1 (138097446): desmoglein 1 [K07596]
  DSG2 (138097540): desmoglein 2 [K07597]
  DSG3 (138097470): desmoglein 3 [K07598]
  DSG4 (138097471): desmoglein 4 [K07599]
  DSC1 (138097662): desmocollin 1 [K07600]
  COL17A1 (138070367): collagen type XVII alpha [K07603]
  KRT35 (138082792): keratin, type I cuticular Ha5 [K07604]
  KRT13 (138083011): keratin, type I cytoskeletal 13 [K07604]
  KRT32 (138083356): keratin, type I cuticular Ha2 [K07604]
  138083780: keratin, type I cuticular Ha7-like [K07604]
  KRT17 (138084180): keratin, type I cytoskeletal 17 [K07604]
  138084181: keratin, type I cytoskeletal 42 [K07604]
  KRT23 (138084730): keratin, type I cytoskeletal 23 [K07604]
  ALOX12B (138083410): arachidonate 12-lipoxygenase (R-type) [K08021; EC 1.13.11.-]
  PRSS8 (138077133): prostasin [K08664; EC 3.4.21.-]
  ST14 (138084363): suppressor of tumorigenicity protein 14 [K08670; EC 3.4.21.109]
  PCSK6 (138095279): (RefSeq) proprotein convertase subtilisin\/kexin type 6 isoform X1 [K08672; EC 3.4.21.-]
  EPHX2 (138080928): soluble epoxide hydrolase / lipid-phosphate phosphatase [K08726; EC 3.3.2.10, 3.1.3.76]
  SLC27A4 (138083066): solute carrier family 27 (fatty acid transporter), member 1/4 [K08745; EC 6.2.1.-]
  SLC27A1 (138085729): solute carrier family 27 (fatty acid transporter), member 1/4 [K08745; EC 6.2.1.-]
  JUP (138084549): junction plakoglobin [K10056]
  ELOVL1 (138073018): elongation of very long chain fatty acids protein 1 [K10247; EC 2.3.1.199]
  ELOVL4 (138089890): elongation of very long chain fatty acids protein 4 [K10249; EC 2.3.1.199]
  DSP (138097862): desmoplakin [K10381]
  DST (138069259): dystonin [K10382]
  EVPL (138084402): envoplakin [K10383]
  FLG2 (138098069): filaggrin [K10384]
  LORICRIN (138071763): loricrin [K10385]
  PPL (138077030): periplakin [K10386]
  PKP1 (138090784): plakophilin-1 [K10387]
  PLEC (138088767): plectin [K10388]
  138072489: serine/threonine-protein phosphatase 2A regulatory subunit B'' [K11583]
  PPP2R3A (138078967): serine/threonine-protein phosphatase 2A regulatory subunit B'' [K11583]
  PPP2R3C (138095330): serine/threonine-protein phosphatase 2A regulatory subunit B'' [K11583]
  PPP2R5D (138069377): serine/threonine-protein phosphatase 2A regulatory subunit B' [K11584]
  PPP2R5E (138074025): serine/threonine-protein phosphatase 2A regulatory subunit B' [K11584]
  PPP2R5B (138084667): serine/threonine-protein phosphatase 2A regulatory subunit B' [K11584]
  PPP2R5A (138090779): serine/threonine-protein phosphatase 2A regulatory subunit B' [K11584]
  PPP2R5C (138095119): serine/threonine-protein phosphatase 2A regulatory subunit B' [K11584]
  PKP2 (138078044): plakophilin 2 [K12642]
  ABHD5 (138087152): abhydrolase domain-containing protein 5 [K13699; EC 2.3.1.51]
  COL7A1 (138087796): collagen type VII alpha [K16628]
  GBA2 (138081375): non-lysosomal glucosylceramidase [K17108; EC 3.2.1.45]
  S100A10 (138073478): protein S100-A10 [K17274]
  138073675: protein S100-A10 [K17274]
  TCHH (138073277): trichohyalin [K18626]
  ALOXE3 (138082992): hydroperoxy icosatetraenoate dehydratase/isomerase [K18684; EC 4.2.1.152, 5.4.4.7]
  S100A8 (138074253): protein S100-A8 [K21127]
  S100A9 (138073730): protein S100-A9 [K21128]
  EPHX3 (138086151): epoxide hydrolase 3 [K22368; EC 3.3.2.10]
  S100A2 (138074187): protein S100-A2 [K23759]
  S100A6 (138097973): protein S100-A6 [K23764]
  S100A11 (138073980): protein S100-A11/13 [K23765]
  S100A13 (138073993): protein S100-A11/13 [K23765]
  138073764: protein S100-A12 [K23766]
  S100A14 (138073951): protein S100-A14 [K23767]
  S100A16 (138073699): protein S100-A16 [K23768]
  TCHHL1 (138074480): trichohyalin-like protein 1 [K23769]
  SDR9C7 (138077892): short-chain dehydrogenase/reductase family 9C member 7 [K24425; EC 1.1.1.-]
  ASPRV1 (138074578): retroviral-like aspartic protease 1 [K24552; EC 3.4.23.-]
  CERS3 (138095500): very-long-chain ceramide synthase / ultra-long-chain ceramide synthase [K24622; EC 2.3.1.297, 2.3.1.298]
  IVL (138071918): involucrin [K28330]
  138069372: late cornified envelope protein 1F-like [K28332]
  138074521: late cornified envelope protein 3B-like [K28332]
  138074532: late cornified envelope protein 3B-like [K28332]
  KAZN (138090343): kazrin [K28344]
  PKP3 (138084607): plakophilin 3 [K28841]
